MapMan bin: Multi-process regulation > Programmed Cell Death (PCD) system > PCD suppressor protein kinase (ADI3)
Species: Magnolia biondii
Database: MapMan bin assignment (PLAZA 5.0)
Identifier: 27.2.7
Parent bin: Multi-process regulation > Programmed Cell Death (PCD) system

Genes assigned to this bin (1):
- MBI04_g41762_MAGBIO
